L-threonine biosynthesis in Anaerobranca gottschalkii DSM 13577

Class: Amino-acid biosynthesis. Proteins placed by automatic annotation (unreviewed entries).

Sub-pathway: L-threonine from L-aspartate
Step 1 of 5: aspartate kinase (EC 2.7.2.4). Genes: SAMN03080614_100745 (A0A1H9Z8G6), SAMN03080614_10688 (A0A1I0CD26)
  L-aspartate + ATP = 4-phospho-L-aspartate + ADP [RHEA:23776]
Step 2 of 5: aspartate-semialdehyde dehydrogenase (EC 1.2.1.11). Genes: asd (SAMN03080614_100746, A0A1H9Z8M6)
  L-aspartate 4-semialdehyde + phosphate + NADP(+) = 4-phospho-L-aspartate + NADPH + H(+) [RHEA:24284]
